Organism: Fusarium mangiferae. Proteins placed by automatic annotation (unreviewed entries).

Sub-pathway: D-ribose 5-phosphate from D-ribulose 5-phosphate (non-oxidative stage)
Step 1 of 1: ribose-5-phosphate isomerase (EC 5.3.1.6). Genes: FMAN_07951 (A0A1L7TY23)
  aldehydo-D-ribose 5-phosphate = D-ribulose 5-phosphate [RHEA:14657]

Sub-pathway: D-glyceraldehyde 3-phosphate and beta-D-fructose 6-phosphate from D-ribose 5-phosphate and D-xylulose 5-phosphate (non-oxidative stage)
Step 2 of 3: transaldolase (EC 2.2.1.2). Genes: FMAN_09243 (A0A1L7T771), FMAN_03936 (A0A1L7UEE2)
  D-sedoheptulose 7-phosphate + D-glyceraldehyde 3-phosphate = D-erythrose 4-phosphate + beta-D-fructose 6-phosphate [RHEA:17053]

Sub-pathway: D-ribulose 5-phosphate from D-glucose 6-phosphate (oxidative stage)
Step 1 of 3: glucose-6-phosphate dehydrogenase (NADP(+)) (EC 1.1.1.49); glucose-6-phosphate dehydrogenase [NAD(P)(+)] (EC 1.1.1.363). Genes: FMAN_00641 (A0A1L7S981)
  D-glucose 6-phosphate + NADP(+) = 6-phospho-D-glucono-1,5-lactone + NADPH + H(+) [RHEA:15841]
Step 2 of 3: 6-phosphogluconolactonase (EC 3.1.1.31). Genes: FMAN_04381 (A0A1L7T252)
  6-phospho-D-glucono-1,5-lactone + H2O = 6-phospho-D-gluconate + H(+) [RHEA:12556]
Step 3 of 3: phosphogluconate dehydrogenase (NADP(+)-dependent, decarboxylating) (EC 1.1.1.44). Genes: FMAN_00812 (A0A1L7SK73), FMAN_02118 (A0A1L7TST1)
  6-phospho-D-gluconate + NADP(+) = D-ribulose 5-phosphate + CO2 + NADPH [RHEA:10116]

Sub-pathway: D-xylulose 5-phosphate from D-ribulose 5-phosphate (non-oxidative stage)
Step 1 of 1: ribulose-phosphate 3-epimerase (EC 5.1.3.1). Genes: FMAN_01097 (A0A1L7SB50)
  D-ribulose 5-phosphate = D-xylulose 5-phosphate [RHEA:13677]

Not placed at a step:
Other members. Genes: FMAN_15116 (A0A1L7U5D9)

Pathway: pentose phosphate pathway (carbohydrate degradation) in Fusarium mangiferae.
